# Solute transport > carrier-mediated transport > APC superfamily > NCS-2 family > purine transporter (AZG)

Organism: Trochodendron aralioides
Source: MapMan bin assignment (PLAZA 5.0)

Genes assigned to this bin (4):
TAR623G0715, TAR626G1730, TAR633G0219, TAR636G2127

Identifier: 24.2.3.3.1
Parent bin: Solute transport > carrier-mediated transport > APC superfamily > NCS-2 family
